Nitrate reduction (assimilation) in Avibacterium avium

Class: Nitrogen metabolism. Proteins placed by automatic annotation (unreviewed entries).

Member: nitrite reductase (cytochrome; ammonia-forming) (EC 1.7.2.2). Genes: nrfA (NCTC11297_01073, A0A379AQQ8)
  6 Fe(III)-[cytochrome c] + NH4(+) + 2 H2O = 6 Fe(II)-[cytochrome c] + nitrite + 8 H(+) [RHEA:13089]
